Organism: Setaria italica
Source: MapMan bin assignment (PLAZA 5.0)

Genes assigned to this bin (2):
- Seita.2G303900
- Seita.7G234200

MapMan bin: Solute transport > primary active transport > V-type ATPase complex > assembly factor (VMA21)
Identifier: 24.1.1.3
Parent bin: Solute transport > primary active transport > V-type ATPase complex
